# Folate transport and metabolism - Mannheimia haemolytica USDA-ARS-USMARC-183
KEGG pathway mhq04981
Organism: Mannheimia haemolytica USDA-ARS-USMARC-183 (Prokaryotes > Bacteria > other Gammaproteobacteria > Mannheimia)
Projected from a reference pathway through KEGG orthologs, so not all of it need apply to this organism.
Class: Organismal Systems > Digestive system

Genes
  D650_5280: 5-formyltetrahydrofolate cyclo-ligase [K01934; EC 6.3.3.2]
  D650_17810: type 3 dihydrofolate reductase [K00287; EC 1.5.1.3]
  glyA (D650_6350): serine hydroxymethyltransferase [K00600; EC 2.1.2.1]
  D650_4910: thymidylate synthase [K00560; EC 2.1.1.45]
  D650_21520: methionine synthase [K00548; EC 2.1.1.13]
